Pathway: Porphyrin metabolism - Phaeobacter piscinae
KEGG pathway ppic00860
Organism: Phaeobacter piscinae (Prokaryotes > Bacteria > Alphaproteobacteria > Phaeobacter)
The steps and any description are KEGG's general ones. This genome's genes are matched to them by orthology.
Class: Metabolism > Metabolism of cofactors and vitamins

## Cobalamin biosynthesis, aerobic, uroporphyrinogen III => precorrin 2 => cobyrinate a,c-diamide (module M00925, complete in this genome)
1. Uroporphyrinogen III => Precorrin 2. 2 S-Adenosyl-L-methionine + Uroporphyrinogen III <=> 2 S-Adenosyl-L-homocysteine + Precorrin 2 (R03194, EC 2.1.1.107). Catalysed by uroporphyrin-III C-methyltransferase: cobA1 (PhaeoP14_00729), cobA2 (PhaeoP14_01885).
2. Precorrin 2 => Precorrin 3A. S-Adenosyl-L-methionine + Precorrin 2 <=> S-Adenosyl-L-homocysteine + Precorrin 3A + H+ (R03948, EC 2.1.1.130). Catalysed by precorrin-2/cobalt-factor-2 C20-methyltransferase: cobI (PhaeoP14_00736).
3. Precorrin 3A => Precorrin 3B. Precorrin 3A + Oxygen + NADH + H+ <=> Precorrin 3B + NAD+ + H2O (R05217, EC 1.14.13.83). Catalysed by precorrin-3B synthase: PhaeoP14_00738.
4. Precorrin 3B => Precorrin 4. S-Adenosyl-L-methionine + Precorrin 3B <=> S-Adenosyl-L-homocysteine + Precorrin 4 (R05180, EC 2.1.1.131). Catalysed by precorrin-3B C17-methyltransferase / cobalt-factor III methyltransferase: cobJ (PhaeoP14_00735).
5. Precorrin 4 => Precorrin 5. S-Adenosyl-L-methionine + Precorrin 4 <=> S-Adenosyl-L-homocysteine + Precorrin 5 (R05181, EC 2.1.1.133). Catalysed by precorrin-4/cobalt-precorrin-4 C11-methyltransferase: cobM (PhaeoP14_00731).
6. Precorrin 5 => Precorrin 6X. Precorrin 6X + Acetate + S-Adenosyl-L-homocysteine <=> Precorrin 5 + S-Adenosyl-L-methionine + H2O (R05219, EC 2.1.1.152). Catalysed by precorrin-6A synthase: PhaeoP14_00726.
7. Precorrin 6X => Precorrin 6Y. Precorrin 6Y + NADP+ <=> Precorrin 6X + NADPH + H+ (R05150, EC 1.3.1.54). Catalysed by precorrin-6A/cobalt-precorrin-6A reductase: cobK (PhaeoP14_00734).
8. Precorrin 6Y => Precorrin 8X. 2 S-Adenosyl-L-methionine + Precorrin 6Y <=> 2 S-Adenosyl-L-homocysteine + Precorrin 8X + CO2 (R05149, EC 2.1.1.132). Catalysed by precorrin-6B C5,15-methyltransferase / cobalt-precorrin-6B C5,C15-methyltransferase: PhaeoP14_00733.
9. Precorrin 8X <=> Hydrogenobyrinate (R05177, EC 5.4.99.61). Catalysed by precorrin-8X/cobalt-precorrin-8 methylmutase: cobH (PhaeoP14_00737).
10. Hydrogenobyrinate => Hydrogenobyrinate a,c diamide. Hydrogenobyrinate + 2 L-Glutamine + 2 ATP + 2 H2O <=> Hydrogenobyrinate a,c diamide + 2 Orthophosphate + 2 L-Glutamate + 2 ADP (R05224, EC 6.3.5.9). Catalysed by cobyrinic acid a,c-diamide synthase: PhaeoP14_00730.
11. Hydrogenobyrinate a,c diamide => Cob(II)yrinate a,c diamide. Hydrogenobyrinate a,c diamide + Cobalt ion + ATP + H2O <=> Cob(II)yrinate a,c diamide + Orthophosphate + ADP + H+ (R05227, EC 6.6.1.2). Catalysed by cobaltochelatase CobN: cobN (PhaeoP14_00739); cobaltochelatase CobS: cobS (PhaeoP14_00898); cobaltochelatase CobT: cobT2 (PhaeoP14_00897).

## Cobalamin biosynthesis, cobyrinate a,c-diamide => cobalamin (module M00122, complete in this genome)
1. Cob(II)yrinate a,c diamide => Adenosyl cobyrinate a,c diamide. 2 ATP + 2 Cob(II)yrinate a,c diamide + [Reduced NADPH---hemoprotein reductase] <=> 2 Triphosphate + 2 Adenosyl cobyrinate a,c diamide + [Oxidized NADPH---hemoprotein reductase] (R12184, EC 2.5.1.17). Catalysed by cob(I)alamin adenosyltransferase: PhaeoP14_02927; cob(I)alamin adenosyltransferase: cobO (PhaeoP14_00743).
2. Adenosyl cobyrinate a,c diamide => Adenosyl cobyrinate hexaamide. Adenosyl cobyrinate a,c diamide + 4 L-Glutamine + 4 ATP + 4 H2O <=> Adenosyl cobyrinate hexaamide + 4 L-Glutamate + 4 Orthophosphate + 4 ADP (R05225, EC 6.3.5.10). Catalysed by adenosylcobyric acid synthase: cobQ (PhaeoP14_02188).
3. Adenosyl cobyrinate hexaamide => Adenosyl cobinamide. ATP + Adenosyl cobyrinate hexaamide + (R)-1-Aminopropan-2-ol <=> ADP + Orthophosphate + Adenosyl cobinamide (R07302, EC 6.3.1.10). Catalysed by cobalamin biosynthesis protein CobC: cobC (PhaeoP14_02970); adenosylcobinamide-phosphate synthase: cobD (PhaeoP14_02971).
4. Adenosyl cobinamide => Adenosyl cobinamide phosphate. Adenosyl cobinamide + ATP <=> Adenosyl cobinamide phosphate + ADP (R05221, EC 2.7.1.156). Catalysed by adenosylcobinamide kinase / adenosylcobinamide-phosphate guanylyltransferase: cobP (PhaeoP14_02412). Alternatively: Adenosyl cobinamide + GTP <=> Adenosyl cobinamide phosphate + GDP (R06558, EC 2.7.1.156). Catalysed by adenosylcobinamide kinase / adenosylcobinamide-phosphate guanylyltransferase: cobP.
- Alternative to steps 3-4: Adenosyl cobyrinate hexaamide => Adenosyl cobinamide phosphate. Adenosyl cobyrinate hexaamide + D-1-Aminopropan-2-ol O-phosphate + ATP <=> Adenosyl cobinamide phosphate + ADP + Orthophosphate (R06529, EC 6.3.1.10). Catalysed by cobalamin biosynthesis protein CobC: cobC; adenosylcobinamide-phosphate synthase: cobD.
5. Adenosyl cobinamide phosphate => Adenosine-GDP-cobinamide. Adenosyl cobinamide phosphate + GTP <=> Adenosine-GDP-cobinamide + Diphosphate (R05222, EC 2.7.7.62). Catalysed by adenosylcobinamide kinase / adenosylcobinamide-phosphate guanylyltransferase: cobP.
6. New starting compound: Dimethylbenzimidazole => N1-(5-Phospho-alpha-D-ribosyl)-5,6-dimethylbenzimidazole. Nicotinate D-ribonucleotide + Dimethylbenzimidazole <=> Nicotinate + N1-(5-Phospho-alpha-D-ribosyl)-5,6-dimethylbenzimidazole + H+ (R04148, EC 2.4.2.21). Catalysed by nicotinate-nucleotide--dimethylbenzimidazole phosphoribosyltransferase: cobT1 (PhaeoP14_00678).
7. N1-(5-Phospho-alpha-D-ribosyl)-5,6-dimethylbenzimidazole => alpha-Ribazole. N1-(5-Phospho-alpha-D-ribosyl)-5,6-dimethylbenzimidazole + H2O <=> alpha-Ribazole + Orthophosphate (R04594, EC 3.1.3.73). Catalysed by alpha-ribazole phosphatase: PhaeoP14_02413.
8. Adenosine-GDP-cobinamide + alpha-Ribazole => Cobamide coenzyme. Cobamide coenzyme + GMP <=> Adenosine-GDP-cobinamide + alpha-Ribazole (R05223, EC 2.7.8.26). Catalysed by adenosylcobinamide-GDP ribazoletransferase: PhaeoP14_00677.

## Cobalamin biosynthesis, anaerobic, uroporphyrinogen III => sirohydrochlorin => cobyrinate a,c-diamide (module M00924, partly present)
1. Uroporphyrinogen III => Precorrin 2. Reaction R03194 (cobA1, cobA2), as in step 1 of module M00925.
2. Precorrin 2 => Sirohydrochlorin. Reaction R03947. No gene is listed for this step.
3. Sirohydrochlorin => Cobalt-sirohydrochlorin. Reaction R05807. No gene is listed for this step.
4. Cobalt-sirohydrochlorin => Cobalt-factor III. Cobalt-sirohydrochlorin + S-Adenosyl-L-methionine <=> Cobalt-factor III + S-Adenosyl-L-homocysteine (R05808, EC 2.1.1.151). Catalysed by precorrin-2/cobalt-factor-2 C20-methyltransferase: cobI.
5. Cobalt-factor III => Cobalt-precorrin 4. S-Adenosyl-L-methionine + Cobalt-factor III + Reduced acceptor <=> S-Adenosyl-L-homocysteine + Cobalt-precorrin 4 + Acceptor (R11580, EC 2.1.1.272). Catalysed by precorrin-3B C17-methyltransferase / cobalt-factor III methyltransferase: cobJ.
6. Cobalt-precorrin 4 => Cobalt-precorrin 5A. Cobalt-precorrin 4 + S-Adenosyl-L-methionine <=> Cobalt-precorrin 5A + S-Adenosyl-L-homocysteine (R05810, EC 2.1.1.271). Catalysed by precorrin-4/cobalt-precorrin-4 C11-methyltransferase: cobM.
7. Cobalt-precorrin 5A => Cobalt-precorrin 5B. Cobalt-precorrin 5A + H2O <=> Cobalt-precorrin 5B + Acetaldehyde (R07772, EC 3.7.1.12). Catalysed by cobalt-precorrin 5A hydrolase: PhaeoP14_00732.
8. Cobalt-precorrin 5B => Cobalt-precorrin 6. Reaction R07773. No gene is listed for this step.
9. Cobalt-precorrin 6 => Cobalt-dihydro-precorrin 6. Cobalt-precorrin 6 + NADH + H+ <=> Cobalt-dihydro-precorrin 6 + NAD+ (R05812, EC 1.3.1.106). Catalysed by precorrin-6A/cobalt-precorrin-6A reductase: cobK.
10. Cobalt-dihydro-precorrin 6 => Cobalt-precorrin 7. Cobalt-dihydro-precorrin 6 + S-Adenosyl-L-methionine <=> Cobalt-precorrin 7 + S-Adenosyl-L-homocysteine + CO2 (R07774, EC 2.1.1.196). Catalysed by precorrin-6B C5,15-methyltransferase / cobalt-precorrin-6B C5,C15-methyltransferase: PhaeoP14_00733.
11. Cobalt-precorrin 7 => Cobalt-precorrin 8. Cobalt-precorrin 7 + S-Adenosyl-L-methionine <=> Cobalt-precorrin 8 + S-Adenosyl-L-homocysteine (R07775, EC 2.1.1.289). Catalysed by precorrin-6B C5,15-methyltransferase / cobalt-precorrin-6B C5,C15-methyltransferase: PhaeoP14_00733.
12. Cobalt-precorrin 8 <=> Cobyrinate (R05814, EC 5.4.99.60). Catalysed by precorrin-8X/cobalt-precorrin-8 methylmutase: cobH.
13. Cobyrinate => Cob(II)yrinate a,c diamide. Cobyrinate + 2 L-Glutamine + 2 ATP + 2 H2O <=> Cob(II)yrinate a,c diamide + 2 L-Glutamate + 2 ADP + 2 Orthophosphate (R05815, EC 6.3.5.11). Catalysed by cobyrinic acid a,c-diamide synthase: PhaeoP14_00730.

## Heme biosynthesis, plants and bacteria, glutamate => heme (module M00121, partly present)
1. L-Glutamate => L-Glutamyl-tRNA(Glu). tRNA(Glu) + L-Glutamate + ATP <=> L-Glutamyl-tRNA(Glu) + Diphosphate + AMP (R05578, EC 6.1.1.17). Catalysed by glutamyl-tRNA synthetase: gltX1 (PhaeoP14_01596), gltX2 (PhaeoP14_02387).
2. L-Glutamyl-tRNA(Glu) => (S)-4-Amino-5-oxopentanoate. Reaction R04109. No gene is listed for this step.
3. (S)-4-Amino-5-oxopentanoate => 5-Aminolevulinate. Reaction R02272. No gene is listed for this step.
4. 5-Aminolevulinate => Porphobilinogen. 2 5-Aminolevulinate <=> Porphobilinogen + 2 H2O (R00036, EC 4.2.1.24). Catalysed by porphobilinogen synthase: hemB (PhaeoP14_01394).
5. Porphobilinogen => Hydroxymethylbilane. 4 Porphobilinogen + H2O <=> Hydroxymethylbilane + 4 Ammonia (R00084, EC 2.5.1.61). Catalysed by hydroxymethylbilane synthase: PhaeoP14_02765.
6. Hydroxymethylbilane => Uroporphyrinogen III. Hydroxymethylbilane <=> Uroporphyrinogen III + H2O (R03165, EC 4.2.1.75). Catalysed by uroporphyrinogen-III synthase: PhaeoP14_03359.
7. Uroporphyrinogen III => Coproporphyrinogen III. Uroporphyrinogen III <=> Coproporphyrinogen III + 4 CO2 (R03197, EC 4.1.1.37). Catalysed by uroporphyrinogen decarboxylase: hemE (PhaeoP14_02764).
8. Coproporphyrinogen III => Protoporphyrinogen IX. Coproporphyrinogen III + Oxygen <=> Protoporphyrinogen IX + 2 CO2 + 2 H2O (R03220, EC 1.3.3.3). Catalysed by coproporphyrinogen III oxidase: hemF (PhaeoP14_02767). Alternatively: Coproporphyrinogen III + 2 S-Adenosyl-L-methionine <=> Protoporphyrinogen IX + 2 CO2 + 2 L-Methionine + 2 5'-Deoxyadenosine (R06895, EC 1.3.98.3). Catalysed by oxygen-independent coproporphyrinogen III oxidase: hemN1 (PhaeoP14_03017).
9. Protoporphyrinogen IX => Protoporphyrin. Protoporphyrinogen IX + 3 Acceptor <=> Protoporphyrin + 3 Reduced acceptor (R12605, EC 1.3.99.-). Catalysed by protoporphyrinogen IX oxidase: PhaeoP14_03322.
10. Protoporphyrin => Heme. Protoporphyrin + Fe2+ <=> Heme + 2 H+ (R00310, EC 4.98.1.1). Catalysed by protoporphyrin/coproporphyrin ferrochelatase: hemH (PhaeoP14_03283).

## Further reactions
- Coproporphyrin III => Fe-coproporphyrin III. Fe-coproporphyrin III + 2 H+ <=> Coproporphyrin III + Fe2+ (R11329, EC 4.99.1.9). Catalysed by protoporphyrin/coproporphyrin ferrochelatase: hemH.
- Glycine => 5-Aminolevulinate. Succinyl-CoA + Glycine <=> 5-Aminolevulinate + CoA + CO2 (R00830, EC 2.3.1.37). Catalysed by 5-aminolevulinate synthase: hemA (PhaeoP14_01847).
- Cob(I)yrinate a,c diamide => Adenosyl cobyrinate a,c diamide. Cob(I)yrinate a,c diamide + ATP <=> Adenosyl cobyrinate a,c diamide + Triphosphate (R05220, EC 2.5.1.17). Catalysed by cob(I)alamin adenosyltransferase: PhaeoP14_02927; cob(I)alamin adenosyltransferase: cobO.
- Uroporphyrinogen I => Coproporphyrinogen I. Uroporphyrinogen I <=> Coproporphyrinogen I + 4 CO2 (R04972, EC 4.1.1.37). Catalysed by uroporphyrinogen decarboxylase: hemE.
- Heme => Heme O. Heme + H2O + trans,trans-Farnesyl diphosphate <=> Heme O + Diphosphate (R07411, EC 2.5.1.141). Catalysed by heme o synthase: ctaB (PhaeoP14_00548).
- Heme O => Heme A. Heme O + H2O + 2 Acceptor <=> Heme A + 2 Reduced acceptor (R07412, EC 1.17.99.9). Catalysed by heme a synthase: ctaA (PhaeoP14_01415).
- Cob(I)alamin => Cobamide coenzyme. ATP + Cob(I)alamin <=> Triphosphate + Cobamide coenzyme (R01492, EC 2.5.1.17). Catalysed by cob(I)alamin adenosyltransferase: PhaeoP14_02927; cob(I)alamin adenosyltransferase: cobO.
- Cobinamide => Adenosyl cobinamide. ATP + Cobinamide <=> Triphosphate + Adenosyl cobinamide (R07268, EC 2.5.1.17). Catalysed by cob(I)alamin adenosyltransferase: PhaeoP14_02927; cob(I)alamin adenosyltransferase: cobO.

## Modules complete in this genome
- Cobalamin biosynthesis, cobyrinate a,c-diamide => cobalamin (M00122)
- Cobalamin biosynthesis, aerobic, uroporphyrinogen III => precorrin 2 => cobyrinate a,c-diamide (M00925)
